Histidine metabolism - Vibrio gigantis
KEGG pathway vgi00340
Organism: Vibrio gigantis (Prokaryotes > Bacteria > other Gammaproteobacteria > Vibrio)
Genes are placed on KEGG's reference pathway by orthology. The organism may not use every step.
Only part of this genome's gene assignments is listed here.
Class: Metabolism > Amino acid metabolism

Histidine biosynthesis, PRPP => histidine (module M00026, complete in this genome):
1. 5-Phospho-alpha-D-ribose 1-diphosphate <=> 1-(5-Phospho-D-ribosyl)-ATP. 1-(5-Phospho-D-ribosyl)-ATP + Diphosphate <=> ATP + 5-Phospho-alpha-D-ribose 1-diphosphate (R01071, EC 2.4.2.17). Catalysed by ATP phosphoribosyltransferase: hisG (MID13_05390).
2. 1-(5-Phospho-D-ribosyl)-ATP => Phosphoribosyl-AMP. 1-(5-Phospho-D-ribosyl)-ATP + H2O <=> Phosphoribosyl-AMP + Diphosphate (R04035, EC 3.6.1.31). Catalysed by phosphoribosyl-AMP cyclohydrolase / phosphoribosyl-ATP pyrophosphohydrolase: hisIE (MID13_05425).
3. Phosphoribosyl-AMP => 5-(5-Phospho-D-ribosylaminoformimino)-1-(5-phosphoribosyl)-imidazole-4-carboxamide. Phosphoribosyl-AMP + H2O <=> 5-(5-Phospho-D-ribosylaminoformimino)-1-(5-phosphoribosyl)-imidazole-4-carboxamide (R04037, EC 3.5.4.19). Catalysed by phosphoribosyl-AMP cyclohydrolase / phosphoribosyl-ATP pyrophosphohydrolase: hisIE.
4. 5-(5-Phospho-D-ribosylaminoformimino)-1-(5-phosphoribosyl)-imidazole-4-carboxamide <=> N-(5'-Phospho-D-1'-ribulosylformimino)-5-amino-1-(5''-phospho-D-ribosyl)-4-imidazolecarboxamide (R04640, EC 5.3.1.16). Catalysed by phosphoribosylformimino-5-aminoimidazole carboxamide ribotide isomerase: hisA (MID13_05415).
5. N-(5'-Phospho-D-1'-ribulosylformimino)-5-amino-1-(5''-phospho-D-ribosyl)-4-imidazolecarboxamide => D-erythro-1-(Imidazol-4-yl)glycerol 3-phosphate. N-(5'-Phospho-D-1'-ribulosylformimino)-5-amino-1-(5''-phospho-D-ribosyl)-4-imidazolecarboxamide + L-Glutamine <=> D-erythro-1-(Imidazol-4-yl)glycerol 3-phosphate + 1-(5'-Phosphoribosyl)-5-amino-4-imidazolecarboxamide + L-Glutamate (R04558, EC 4.3.2.10). Catalysed by imidazole glycerol-phosphate synthase subunit HisF: hisF (MID13_05420); imidazole glycerol-phosphate synthase subunit HisH: hisH (MID13_05410).
6. D-erythro-1-(Imidazol-4-yl)glycerol 3-phosphate => 3-(Imidazol-4-yl)-2-oxopropyl phosphate. D-erythro-1-(Imidazol-4-yl)glycerol 3-phosphate <=> 3-(Imidazol-4-yl)-2-oxopropyl phosphate + H2O (R03457, EC 4.2.1.19). Catalysed by imidazoleglycerol-phosphate dehydratase / histidinol-phosphatase: hisB (MID13_05405).
7. 3-(Imidazol-4-yl)-2-oxopropyl phosphate <=> L-Histidinol phosphate. L-Histidinol phosphate + 2-Oxoglutarate <=> 3-(Imidazol-4-yl)-2-oxopropyl phosphate + L-Glutamate (R03243, EC 2.6.1.9). Catalysed by histidinol-phosphate aminotransferase: hisC (MID13_05400), hisC (MID13_09840).
8. L-Histidinol phosphate => L-Histidinol. L-Histidinol phosphate + H2O <=> L-Histidinol + Orthophosphate (R03013, EC 3.1.3.15). Catalysed by imidazoleglycerol-phosphate dehydratase / histidinol-phosphatase: hisB.
9. L-Histidinol => L-Histidinal. L-Histidinol + NAD+ <=> L-Histidinal + NADH + H+ (R03012, EC 1.1.1.23). Catalysed by histidinol dehydrogenase: hisD (MID13_05395).
10. L-Histidinal => L-Histidine. L-Histidinal + H2O + NAD+ <=> L-Histidine + NADH + H+ (R01163, EC 1.1.1.23). Catalysed by histidinol dehydrogenase: hisD.

Histidine degradation, histidine => N-formiminoglutamate => glutamate (module M00045, complete in this genome):
1. L-Histidine => Urocanate. L-Histidine <=> Urocanate + Ammonia (R01168, EC 4.3.1.3). Catalysed by histidine ammonia-lyase: MID13_03825, hutH (MID13_09240).
2. Urocanate => 4-Imidazolone-5-propanoate. 4-Imidazolone-5-propanoate <=> Urocanate + H2O (R02914, EC 4.2.1.49). Catalysed by urocanate hydratase: MID13_09235.
3. 4-Imidazolone-5-propanoate => N-Formimino-L-glutamate. 4-Imidazolone-5-propanoate + H2O <=> N-Formimino-L-glutamate (R02288, EC 3.5.2.7). Catalysed by imidazolonepropionase: hutI (MID13_09225).
4. N-Formimino-L-glutamate => N-Formyl-L-glutamate. Reaction R02286.
5. N-Formyl-L-glutamate => L-Glutamate. Reaction R00525.
  Alternative to steps 4-5: N-Formimino-L-glutamate => L-Glutamate. N-Formimino-L-glutamate + H2O <=> L-Glutamate + Formamide (R02285, EC 3.5.3.8). Catalysed by formiminoglutamase: hutG (MID13_09230).

Further reactions:
  L-Glutamate + L-Cysteine => gamma-L-Glutamyl-L-cysteine. ATP + L-Glutamate + L-Cysteine <=> ADP + Orthophosphate + gamma-L-Glutamyl-L-cysteine (R00894, EC 6.3.2.2). Catalysed by glutamate---cysteine ligase: gshA (MID13_12910), gshA (MID13_16105).
  Imidazole-4-acetaldehyde => Imidazole-4-acetate. Imidazole-4-acetaldehyde + NAD+ + H2O <=> Imidazole-4-acetate + NADH + H+ (R04065, EC 1.2.1.3). Catalysed by aldehyde dehydrogenase (NAD+): MID13_22535.

Modules complete in this genome:
  Histidine biosynthesis, PRPP => histidine (M00026)
  Histidine degradation, histidine => N-formiminoglutamate => glutamate (M00045)
